Organism: Sequoiadendron giganteum
Source: MapMan bin assignment (PLAZA 5.0)

Genes assigned to this bin (1):
- SEGI_28069

MapMan bin: External stimuli response > pathogen > effector-triggered immunity (ETI) network > co-regulatory protein (RAR1)
Identifier: 26.9.2.5
Parent bin: External stimuli response > pathogen > effector-triggered immunity (ETI) network
